Isopentenyl diphosphate biosynthesis via DXP pathway in Chromatium okenii

Class: Isoprenoid biosynthesis. Proteins placed by automatic annotation (unreviewed entries).

Sub-pathway: isopentenyl diphosphate from 1-deoxy-D-xylulose 5-phosphate
Step 1 of 6: 1-deoxy-D-xylulose-5-phosphate reductoisomerase (EC 1.1.1.267). Genes: dxr (CXB77_14190, A0A2S7XPL2)
  2-C-methyl-D-erythritol 4-phosphate + NADP(+) = 1-deoxy-D-xylulose 5-phosphate + NADPH + H(+) [RHEA:13717]
Step 2 of 6: 2-C-methyl-D-erythritol 4-phosphate cytidylyltransferase (EC 2.7.7.60). Genes: ispD (CXB77_03315, A0A2S7XTH5)
  2-C-methyl-D-erythritol 4-phosphate + CTP + H(+) = 4-CDP-2-C-methyl-D-erythritol + diphosphate [RHEA:13429]
Step 3 of 6: 4-(cytidine 5'-diphospho)-2-C-methyl-D-erythritol kinase (EC 2.7.1.148). Genes: ispE (CXB77_12055, A0A2S7XMU2)
  4-CDP-2-C-methyl-D-erythritol + ATP = 4-CDP-2-C-methyl-D-erythritol 2-phosphate + ADP + H(+) [RHEA:18437]
Step 5 of 6: (E)-4-hydroxy-3-methylbut-2-enyl-diphosphate synthase (flavodoxin) (EC 1.17.7.3). Genes: ispG (CXB77_10180, A0A2S7XRY0)
  (2E)-4-hydroxy-3-methylbut-2-enyl diphosphate + oxidized [flavodoxin] + H2O + 2 H(+) = 2-C-methyl-D-erythritol 2,4-cyclic diphosphate + reduced [flavodoxin] [RHEA:43604]
